A KEGG organism pathway
Organism: Trypanosoma brucei brucei (Eukaryotes > Protists > Euglenozoa > Kinetoplasts)
Projected from a reference pathway through KEGG orthologs, so not all of it need apply to this organism.

Reaction sequence 1
(1) UDP => dUDP. dUDP + Thioredoxin disulfide + H2O <=> Thioredoxin + UDP (R02018, EC 1.17.4.1). Catalysed by ribonucleoside-diphosphate reductase subunit M1: Tb11.02.5720; ribonucleoside-diphosphate reductase subunit M2: Tb11.v4.0004, Tb11.v4.0005, Tb11.v4.0006, Tb11.v4.0007.
(2) dUDP <=> dUTP. ATP + dUDP <=> ADP + dUTP (R02331, EC 2.7.4.6). Catalysed by nucleoside-diphosphate kinase: Tb09.211.2560, Tb11.01.7800, Tb927.4.1720.
(3) dUTP => dUMP. dUTP + H2O <=> dUMP + Diphosphate (R02100, EC 3.6.1.23). Catalysed by dUTP diphosphatase: Tb927.7.5160.
(4) dUMP => dTMP. dUMP + 5,10-Methylenetetrahydrofolate <=> Dihydrofolate + dTMP (R02101, EC 2.1.1.45). Catalysed by dihydrofolate reductase / thymidylate synthase: Tb927.7.5480.
(5) dTMP => dTDP. ATP + dTMP <=> ADP + dTDP (R02094, EC 2.7.4.9). Catalysed by dTMP kinase: Tb927.8.3510, Tb927.8.3910.
(6) dTDP <=> dTTP. ATP + dTDP <=> ADP + dTTP (R02093, EC 2.7.4.6). Catalysed by nucleoside-diphosphate kinase: Tb09.211.2560, Tb11.01.7800, Tb927.4.1720.

Reaction sequence 2
(1) ADP => dADP. dADP + Thioredoxin disulfide + H2O <=> Thioredoxin + ADP (R02017, EC 1.17.4.1). Catalysed by ribonucleoside-diphosphate reductase subunit M1: Tb11.02.5720; ribonucleoside-diphosphate reductase subunit M2: Tb11.v4.0004, Tb11.v4.0005, Tb11.v4.0006, Tb11.v4.0007.
(2) dADP => dATP. ATP + dADP <=> ADP + dATP (R01137, EC 2.7.4.6). Catalysed by nucleoside-diphosphate kinase: Tb09.211.2560, Tb11.01.7800, Tb927.4.1720.
(3) New starting compound: GDP => dGDP. dGDP + Thioredoxin disulfide + H2O <=> GDP + Thioredoxin (R02019, EC 1.17.4.1). Catalysed by ribonucleoside-diphosphate reductase subunit M1: Tb11.02.5720; ribonucleoside-diphosphate reductase subunit M2: Tb11.v4.0004, Tb11.v4.0005, Tb11.v4.0006, Tb11.v4.0007.
(4) dGDP => dGTP. ATP + dGDP <=> ADP + dGTP (R01857, EC 2.7.4.6). Catalysed by nucleoside-diphosphate kinase: Tb09.211.2560, Tb11.01.7800, Tb927.4.1720.
(5) New starting compound: CDP => dCDP. dCDP + Thioredoxin disulfide + H2O <=> Thioredoxin + CDP (R02024, EC 1.17.4.1). Catalysed by ribonucleoside-diphosphate reductase subunit M1: Tb11.02.5720; ribonucleoside-diphosphate reductase subunit M2: Tb11.v4.0004, Tb11.v4.0005, Tb11.v4.0006, Tb11.v4.0007.
(6) dCDP <=> dCTP. ATP + dCDP <=> ADP + dCTP (R02326, EC 2.7.4.6). Catalysed by nucleoside-diphosphate kinase: Tb09.211.2560, Tb11.01.7800, Tb927.4.1720.
(7) New starting compound: UDP => dUDP. Reaction R02018 (Tb11.02.5720, Tb11.v4.0004, Tb11.v4.0005, Tb11.v4.0006, Tb11.v4.0007), as in step 1 of reaction sequence 1.
(8) dUDP <=> dUTP. Reaction R02331 (Tb09.211.2560, Tb11.01.7800, Tb927.4.1720), as in step 2 of reaction sequence 1.

Reaction sequence 3 (genes listed for only part of it)
(1) UMP <=> UDP. Reaction R00158. No gene is listed for this step.
(2) UDP <=> UTP. ATP + UDP <=> ADP + UTP (R00156, EC 2.7.4.6). Catalysed by nucleoside-diphosphate kinase: Tb09.211.2560, Tb11.01.7800, Tb927.4.1720.
(3) UTP => CTP. ATP + UTP + Ammonia <=> ADP + Orthophosphate + CTP (R00571, EC 6.3.4.2). Catalysed by CTP synthase: TB927.1.1240. Alternatively: ATP + UTP + L-Glutamine + H2O <=> ADP + Orthophosphate + CTP + L-Glutamate (R00573, EC 6.3.4.2). Catalysed by CTP synthase: TB927.1.1240.
(4) CTP <=> CDP. ATP + CDP <=> ADP + CTP (R00570, EC 2.7.4.6). Catalysed by nucleoside-diphosphate kinase: Tb09.211.2560, Tb11.01.7800, Tb927.4.1720.

Further reactions
- L-Glutamine => Carbamoyl phosphate. 2 ATP + L-Glutamine + HCO3- + H2O <=> 2 ADP + Orthophosphate + L-Glutamate + Carbamoyl phosphate (R00575, EC 6.3.5.5). Catalysed by carbamoyl-phosphate synthase: Tb927.5.3800.
- Carbamoyl phosphate => N-Carbamoyl-L-aspartate. Carbamoyl phosphate + L-Aspartate <=> Orthophosphate + N-Carbamoyl-L-aspartate (R01397, EC 2.1.3.2). Catalysed by aspartate carbamoyltransferase catalytic subunit: Tb927.5.3820.
- N-Carbamoyl-L-aspartate <=> (S)-Dihydroorotate. (S)-Dihydroorotate + H2O <=> N-Carbamoyl-L-aspartate (R01993, EC 3.5.2.3). Catalysed by dihydroorotase: Tb927.8.5630.
- (S)-Dihydroorotate <=> Orotate. (S)-Dihydroorotate + Fumarate <=> Orotate + Succinate (R01867, EC 1.3.98.1). Catalysed by dihydroorotate dehydrogenase (fumarate): Tb927.5.3830.
- Orotate + 5-Phospho-alpha-D-ribose 1-diphosphate <=> Orotidine 5'-phosphate. Orotidine 5'-phosphate + Diphosphate <=> Orotate + 5-Phospho-alpha-D-ribose 1-diphosphate (R01870, EC 2.4.2.10). Catalysed by uridine monophosphate synthetase: Tb927.5.3810.
- Orotidine 5'-phosphate => UMP. Orotidine 5'-phosphate <=> UMP + CO2 (R00965, EC 4.1.1.23). Catalysed by uridine monophosphate synthetase: Tb927.5.3810.
- Uracil => UMP. UMP + Diphosphate <=> Uracil + 5-Phospho-alpha-D-ribose 1-diphosphate (R00966, EC 2.4.2.9). Catalysed by uracil phosphoribosyltransferase: Tb927.4.3320.
- UDP => UMP. UDP + H2O <=> UMP + Orthophosphate (R00155, EC 3.6.1.6). Catalysed by ectonucleoside triphosphate diphosphohydrolase 5/6: Tb927.7.1930.
- dUMP => dUDP. ATP + dUMP <=> ADP + dUDP (R02098, EC 2.7.4.9). Catalysed by dTMP kinase: Tb927.8.3510, Tb927.8.3910.
- dUMP => Deoxyuridine. dUMP + H2O <=> Deoxyuridine + Orthophosphate (R02102, EC 3.1.3.89). Catalysed by 5'-deoxynucleotidase: Tb09.211.2190.
- Deoxyuridine => dUMP. ATP + Deoxyuridine <=> ADP + dUMP (R02099, EC 2.7.1.21). Catalysed by thymidine kinase: Tb10.70.7270.
- dTMP => Thymidine. dTMP + H2O <=> Thymidine + Orthophosphate (R01569, EC 3.1.3.89). Catalysed by 5'-deoxynucleotidase: Tb09.211.2190.
- Thymidine => dTMP. ATP + Thymidine <=> ADP + dTMP (R01567, EC 2.7.1.21). Catalysed by thymidine kinase: Tb10.70.7270.
- dCMP => Deoxycytidine. dCMP + H2O <=> Deoxycytidine + Orthophosphate (R01664, EC 3.1.3.89). Catalysed by 5'-deoxynucleotidase: Tb09.211.2190.
- 2'-Deoxy-5-hydroxymethylcytidine-5'-diphosphate => 2'-Deoxy-5-hydroxymethylcytidine-5'-triphosphate. 2'-Deoxy-5-hydroxymethylcytidine-5'-diphosphate + ATP <=> 2'-Deoxy-5-hydroxymethylcytidine-5'-triphosphate + ADP (R00139, EC 2.7.4.6). Catalysed by nucleoside-diphosphate kinase: Tb09.211.2560, Tb11.01.7800, Tb927.4.1720.
- Deoxycytidine => Deoxyuridine. Deoxycytidine + H2O <=> Deoxyuridine + Ammonia (R02485, EC 3.5.4.5). Catalysed by cytidine deaminase: Tb09.160.1680.
- Cytidine => Uridine. Cytidine + H2O <=> Uridine + Ammonia (R01878, EC 3.5.4.5). Catalysed by cytidine deaminase: Tb09.160.1680.

Compounds on the reference map, across all species
UDP; DNA; RNA; CMP; CTP; L-Glutamine; UTP; Urea; beta-Alanine; UMP; Uracil; CDP; 5-Phospho-alpha-D-ribose 1-diphosphate; Carbamoyl phosphate; Thymine; Thymidine; 3-Oxopropanoate; dCMP; Orotate; Uridine; (S)-Dihydroorotate; dTDP; dTMP; dUMP; Cytosine; Malonate; 5,6-Dihydrouracil; N-Carbamoyl-L-aspartate; dCTP; dTTP; dUTP; Cytidine; Deoxyuridine; 2-Deoxy-D-ribose 1-phosphate; dCDP; Barbiturate; Deoxycytidine; 3',5'-Cyclic CMP; 3-Hydroxypropanoate; Orotidine 5'-phosphate; Pseudouridine 5'-phosphate; (R)-3-Amino-2-methylpropanoate; dUDP; 3'-UMP; Carbamate; Pseudouridine; Methylmalonate; 2',3'-Cyclic CMP; 2',3'-Cyclic UMP; 5-Methylcytosine; 3-Ureidopropionate; 5-Hydroxymethyldeoxycytidylate; 5-Methylbarbiturate; 3'-CMP; P1,P4-Bis(5'-uridyl) tetraphosphate; 2'-Deoxy-5-hydroxymethylcytidine-5'-diphosphate; 2'-Deoxy-5-hydroxymethylcytidine-5'-triphosphate; 3-Oxo-3-ureidopropanoate; (Z)-3-Ureidoacrylate peracid; (Z)-3-Peroxyaminoacrylate; Aminoacrylate; Ureidoacrylate; 3-Oxo-3-ureidoisobutyrate; (R)-5,6-Dihydrothymine; (R)-3-Ureidoisobutyrate; 3',5'-Cyclic UMP

This pathway is Pyrimidine metabolism - Trypanosoma brucei brucei.
KEGG pathway tbr00240
Class: Metabolism > Nucleotide metabolism

Modules complete in this genome
- Deoxyribonucleotide biosynthesis, ADP/GDP/CDP/UDP => dATP/dGTP/dCTP/dUTP (M00053)
- Pyrimidine deoxyribonucleotide biosynthesis, UDP => dTTP (M00938)

Related pathways
- Pentose phosphate pathway; Arginine biosynthesis; Alanine, aspartate and glutamate metabolism; Valine, leucine and isoleucine degradation; beta-Alanine metabolism
